Organism: Pseudomonas asplenii. Proteins placed by automatic annotation (unreviewed entries).

Sub-pathway: L-leucine from 3-methyl-2-oxobutanoate
Step 1 of 4: 2-isopropylmalate synthase (EC 2.3.3.13). Genes: leuA (PF66_00684, A0A0M9GK53), leuA (SAMN05216598_0333, A0A1H6NL68)
  3-methyl-2-oxobutanoate + acetyl-CoA + H2O = (2S)-2-isopropylmalate + CoA + H(+) [RHEA:21524]
Step 2 of 4: 3-isopropylmalate dehydratase (EC 4.2.1.33). Genes: leuC (PF66_05546, A0A0M9GCR5), leuD (PF66_05545, A0A0M9GD35), leuC (PF66_04486, A0A0M9GDW6), leuD (PF66_04485, A0A0M9GEA1), leuC (SAMN05216598_3556, A0A1H1WRE4), leuD (SAMN05216598_3557, A0A1H1WS16), leuC (SAMN05216598_4762, A0A1H1Z1K1), leuD (SAMN05216598_4761, A0A1H1Z1L8)
  (2R,3S)-3-isopropylmalate = (2S)-2-isopropylmalate [RHEA:32287]
Step 3 of 4: 3-isopropylmalate dehydrogenase (EC 1.1.1.85). Genes: leuB (PF66_04483, A0A0N1J5Q9), leuB (SAMN05216598_3559, A0A1H1WTG0)
  (2R,3S)-3-isopropylmalate + NAD(+) = 4-methyl-2-oxopentanoate + CO2 + NADH [RHEA:32271]
Step 4 of 4: branched-chain-amino-acid transaminase (EC 2.6.1.42). Genes: ilvE (PF66_00757, A0A0M9GJT1)
  L-leucine + 2-oxoglutarate = 4-methyl-2-oxopentanoate + L-glutamate [RHEA:18321]
  L-isoleucine + 2-oxoglutarate = (S)-3-methyl-2-oxopentanoate + L-glutamate [RHEA:24801]
  L-valine + 2-oxoglutarate = 3-methyl-2-oxobutanoate + L-glutamate [RHEA:24813]
Step 4 of 4: branched-chain-amino-acid transaminase (EC 2.6.1.42). Genes: ilvE (SAMN05216598_0403, A0A1H1P5B1)
  L-leucine + 2-oxoglutarate = 4-methyl-2-oxopentanoate + L-glutamate [RHEA:18321]
  L-valine + 2-oxoglutarate = 3-methyl-2-oxobutanoate + L-glutamate [RHEA:24813]
  L-isoleucine + 2-oxoglutarate = (S)-3-methyl-2-oxopentanoate + L-glutamate [RHEA:24801]
Step 4 of 4: branched-chain-amino-acid transaminase (EC 2.6.1.42). Genes: PF66_02003 (A0A0N0VJT3)
  L-isoleucine + 2-oxoglutarate = (S)-3-methyl-2-oxopentanoate + L-glutamate [RHEA:24801]
  L-valine + 2-oxoglutarate = 3-methyl-2-oxobutanoate + L-glutamate [RHEA:24813]
  L-leucine + 2-oxoglutarate = 4-methyl-2-oxopentanoate + L-glutamate [RHEA:18321]
Step 4 of 4: branched-chain-amino-acid transaminase (EC 2.6.1.42). Genes: SAMN05216598_4569 (A0A1H6P3J9)
  L-valine + 2-oxoglutarate = 3-methyl-2-oxobutanoate + L-glutamate [RHEA:24813]
  L-leucine + 2-oxoglutarate = 4-methyl-2-oxopentanoate + L-glutamate [RHEA:18321]
  L-isoleucine + 2-oxoglutarate = (S)-3-methyl-2-oxopentanoate + L-glutamate [RHEA:24801]

Pathway: L-leucine biosynthesis (amino-acid biosynthesis) in Pseudomonas asplenii.
